MapMan bin: RNA processing > RNA modification
Species: Setaria italica
Database: MapMan bin assignment (PLAZA 5.0)
Identifier: 16.5
Parent bin: RNA processing
Child terms with annotated genes: RNA processing > RNA modification > adenosine deamination (4); RNA processing > RNA modification > histidine-tRNA maturation (1); RNA processing > RNA modification > tRNA-derived fragment biogenesis (7); RNA processing > RNA modification > N6-threonylcarbamoylation (9); RNA processing > RNA modification > pseudouridylation (17); RNA processing > RNA modification > dihydrouridylation (4); RNA processing > RNA modification > thiolation (7); RNA processing > RNA modification > methylthiolation (1); RNA processing > RNA modification > tRNA methylation (22); RNA processing > RNA modification > mRNA methylation (23); RNA processing > RNA modification > acetylation (2)

RNA processing > RNA modification > adenosine deamination (4):
Seita.3G010700, Seita.7G017100, Seita.8G005300, Seita.9G421500

RNA processing > RNA modification > histidine-tRNA maturation (1):
- Seita.3G166000

RNA processing > RNA modification > tRNA-derived fragment biogenesis (7):
- Seita.2G400800
- Seita.6G159400
- Seita.2G289500
- Seita.5G413900
- Seita.2G289600
- Seita.5G413800
- Seita.2G400700

RNA processing > RNA modification > N6-threonylcarbamoylation (9):
Seita.2G212000 Seita.3G111100 Seita.5G029500 Seita.5G097700 Seita.5G330900 Seita.6G223200 Seita.9G265900 Seita.9G501200 Seita.J000500

RNA processing > RNA modification > pseudouridylation (17):
- Seita.1G112600
- Seita.1G156600
- Seita.1G171200
- Seita.1G266700
- Seita.2G140100
- Seita.2G402100
- Seita.3G068100
- Seita.3G184700
- Seita.3G335800
- Seita.4G186800
- Seita.4G282000
- Seita.6G212500
- Seita.7G198300
- Seita.7G276800
- Seita.9G384000
- Seita.9G411300
- Seita.9G442500

RNA processing > RNA modification > dihydrouridylation (4):
- Seita.7G013900
- Seita.7G028100
- Seita.7G178400
- Seita.4G277800

RNA processing > RNA modification > thiolation (7):
Seita.4G058000, Seita.3G370400, Seita.3G383600, Seita.1G076100, Seita.1G329400, Seita.7G187700, Seita.2G309300

RNA processing > RNA modification > methylthiolation (1):
Seita.7G101800

RNA processing > RNA modification > tRNA methylation (22):
- Seita.1G193700
- Seita.1G224900
- Seita.1G302700
- Seita.1G322100
- Seita.2G240300
- Seita.2G395200
- Seita.4G104300
- Seita.4G130900
- Seita.4G271500
- Seita.5G136800
- Seita.6G048000
- Seita.6G188500
- Seita.7G006100
- Seita.7G050100
- Seita.7G200100
- Seita.9G022900
- Seita.9G094800
- Seita.9G462100
- Seita.9G543500
- Seita.9G570700
- Seita.9G579800
- Seita.J001500

RNA processing > RNA modification > mRNA methylation (23):
Seita.9G534000, Seita.9G236100, Seita.2G149700, Seita.5G271100, Seita.9G059600, Seita.3G249400, Seita.1G202000, Seita.9G092900, Seita.4G027700, Seita.4G150300, Seita.6G246600, Seita.2G419900, Seita.6G022500, Seita.5G156800, Seita.9G540700, Seita.3G070000, Seita.7G231300, Seita.3G003700, Seita.2G046200, Seita.9G188600, Seita.7G270400, Seita.9G207400, Seita.1G269100

RNA processing > RNA modification > acetylation (2):
- Seita.3G132000
- Seita.8G156800
